# Colorectal cancer - Talpa occidentalis (Iberian mole)
KEGG pathway tod05210
Organism: Talpa occidentalis (Iberian mole) (Eukaryotes > Animals > Mammals > Eulipotyphla)
Genes are placed on KEGG's reference pathway by orthology. The organism may not use every step.
Class: Human Diseases > Cancer: specific types

## Interactions and regulation (reference wiring, genes placed by orthology)
Key: -> activation, -| inhibition, => induced expression, =| repressed expression, --- binding, -+- dissociation, ..> indirect effect, -/- lost interaction, ... state change.
GSK3B -/- CTNNB1
CTNNB1 -> TCF7 group (TCF7, TCF7L1, TCF7L2, LEF1)
TCF7 group => BIRC5; MYC; CCND1/119246910 [CCND1]
KRAS -> PIK3CD group (PIK3CD, PIK3CA, PIK3CB, PIK3R3, PIK3R2, PIK3R1); BRAF/RAF1/ARAF; RALGDS
PIK3CD group -> AKT1/AKT3/AKT2
AKT1/AKT3/AKT2 phosphorylates GSK3B, BAD and CASP9
BRAF/RAF1/ARAF phosphorylates MAP2K1/MAP2K2
MAP2K1/MAP2K2 phosphorylates MAPK1/MAPK3
MAPK1/MAPK3 phosphorylates JUN, FOS and MYC
MYC => CCND1/119246910 [CCND1]
FOS => CCND1/119246910 [CCND1]
JUN => CCND1/119246910 [CCND1]
RALGDS -> RALA/RALB
RALA/RALB -> RAC1 group (RAC1, RAC2, RAC3, RHOA, 119242628 [RHOA])
RAC1 group -> MAPK8 group (MAPK8, MAPK9, MAPK10, 119256545 [JNK])
the complex of TGFBR1 + TGFBR2 -/- SMAD2/SMAD3
SMAD2/SMAD3 --- SMAD4
CASP3 -> DCC
DCC -/- the complex of CASP9 + APPL1
the complex of CASP9 + APPL1 -/- CASP3
119248671 [BAX] group (119248671 [BAX], 119248674 [BAX], 119249544 [BAX], 119249545 [BAX], 119249546 [BAX], 119249548 [BAX], 119249549 [BAX], 119249551 [BAX], 119249552 [BAX], 119249553 [BAX], 119249555 [BAX], 119249569 [BAX]) -| BCL2
EGF -> EGFR
EGFR -> GRB2
EGFR -> PIK3CD group (indirect effect)
GRB2 -> SOS2/SOS1
SOS2/SOS1 -> HRAS/KRAS/NRAS
HRAS/KRAS/NRAS -> BRAF/RAF1/ARAF
BRAF/RAF1/ARAF -> MAP2K1/MAP2K2 (phosphorylation)
MAP2K1/MAP2K2 -> MAPK1/MAPK3 (phosphorylation)
PIK3CD group -> Phosphatidylinositol-3,4,5-trisphosphate
Phosphatidylinositol-3,4,5-trisphosphate -> AKT1/AKT3/AKT2
AKT1/AKT3/AKT2 -> MTOR
MTOR -> RPS6KB1/RPS6KB2
PMAIP1 -| BCL2
BCL2L11 -| BCL2
BAD -| BCL2
BBC3 -| BCL2
TP53 -/- CDKN1A; GADD45G/GADD45A/GADD45B; 119248671 [BAX] group; BAK1; DDB2; POLK
TGFA -> EGFR
EREG -> EGFR
AREG -> EGFR

## Genes
PIK3CD (119236721): phosphatidylinositol 4,5-bisphosphate 3-kinase catalytic subunit delta isoform [K00922; EC 2.7.1.153]
PIK3CA (119257304): phosphatidylinositol 4,5-bisphosphate 3-kinase catalytic subunit alpha isoform [K00922; EC 2.7.1.153]
PIK3CB (119257726): phosphatidylinositol 4,5-bisphosphate 3-kinase catalytic subunit beta isoform isoform X1 [K00922; EC 2.7.1.153]
APC2 (119240507): adenomatous polyposis coli protein 2 isoform X1 [K02085]
APC (119260791): adenomatous polyposis coli protein isoform X1 [K02085]
CTNNB1 (119258501): catenin beta-1 [K02105]
AXIN1 (119242068): axin-1 [K02157]
BAD (119250022): bcl2-associated agonist of cell death isoform X1 [K02158]
119248671: apoptosis regulator BAX-like [K02159]
119248674: apoptosis regulator BAX-like [K02159]
119249544: apoptosis regulator BAX-like isoform X1 [K02159]
119249545: apoptosis regulator BAX-like [K02159]
119249546: apoptosis regulator BAX-like [K02159]
119249548: apoptosis regulator BAX-like [K02159]
119249549: apoptosis regulator BAX-like [K02159]
119249551: apoptosis regulator BAX-like isoform X1 [K02159]
119249552: apoptosis regulator BAX-like [K02159]
119249553: apoptosis regulator BAX-like isoform X1 [K02159]
119249555: apoptosis regulator BAX isoform X1 [K02159]
119249569: apoptosis regulator BAX-like [K02159]
BCL2 (119243742): apoptosis regulator Bcl-2 [K02161]
CASP3 (119257947): caspase-3 [K02187; EC 3.4.22.56]
TCF7 (119243471): transcription factor 7 isoform X1 [K02620]
PIK3R3 (119237093): phosphatidylinositol 3-kinase regulatory subunit gamma isoform X1 [K02649]
PIK3R2 (119241117): phosphatidylinositol 3-kinase regulatory subunit beta [K02649]
PIK3R1 (119260810): phosphatidylinositol 3-kinase regulatory subunit alpha isoform X1 [K02649]
HRAS (119249824): GTPase HRas isoform X1 [K02833]
GSK3B (119257489): glycogen synthase kinase-3 beta isoform X1 [K03083; EC 2.7.11.26]
SOS2 (119239071): son of sevenless homolog 2 [K03099]
SOS1 (119259378): son of sevenless homolog 1 isoform X1 [K03099]
POLK (119260894): DNA polymerase kappa isoform X1 [K03511; EC 2.7.7.7]
EGF (119243624): pro-epidermal growth factor isoform X1 [K04357]
EGFR (119231744): epidermal growth factor receptor isoform X1 [K04361; EC 2.7.10.1]
GRB2 (119232938): growth factor receptor-bound protein 2 [K04364]
BRAF (119247810): serine/threonine-protein kinase B-raf isoform X1 [K04365; EC 2.7.11.1]
RAF1 (119255730): RAF proto-oncogene serine/threonine-protein kinase isoform X1 [K04366; EC 2.7.11.1]
MAP2K1 (119238768): dual specificity mitogen-activated protein kinase kinase 1 isoform X1 [K04368; EC 2.7.12.2]
MAP2K2 (119240577): dual specificity mitogen-activated protein kinase kinase 2 [K04369; EC 2.7.12.2]
MAPK1 (119234388): mitogen-activated protein kinase 1 [K04371; EC 2.7.11.24]
MAPK3 (119241775): LOW QUALITY PROTEIN: mitogen-activated protein kinase 3 [K04371; EC 2.7.11.24]
MYC (119238040): LOW QUALITY PROTEIN: myc proto-oncogene protein [K04377]
FOS (119238328): protein c-Fos [K04379]
AXIN2 (119230373): LOW QUALITY PROTEIN: axin-2 [K04385]
TGFBR2 (119257560): TGF-beta receptor type-2 [K04388; EC 2.7.11.30]
RAC1 (119241672): ras-related C3 botulinum toxin substrate 1 [K04392]
CASP9 (119235667): caspase-9 isoform X1 [K04399; EC 3.4.22.62]
GADD45G (119230627): growth arrest and DNA damage-inducible protein GADD45 gamma [K04402]
GADD45A (119235315): growth arrest and DNA damage-inducible protein GADD45 alpha [K04402]
GADD45B (119240543): growth arrest and DNA damage-inducible protein GADD45 beta [K04402]
MAPK8 (119234816): mitogen-activated protein kinase 8 isoform X1 [K04440; EC 2.7.11.24]
MAPK9 (119236621): mitogen-activated protein kinase 9 isoform X1 [K04440; EC 2.7.11.24]
119256545: mitogen-activated protein kinase 8 isoform X1 [K04440; EC 2.7.11.24]
MAPK10 (119261431): mitogen-activated protein kinase 10 isoform X2 [K04440; EC 2.7.11.24]
JUN (119235421): transcription factor Jun [K04448]
TP53 (119230677): cellular tumor antigen p53 [K04451]
AKT1 (119239481): RAC-alpha serine/threonine-protein kinase [K04456; EC 2.7.11.1]
AKT3 (119244519): RAC-gamma serine/threonine-protein kinase isoform X3 [K04456; EC 2.7.11.1]
AKT2 (119249321): RAC-beta serine/threonine-protein kinase [K04456; EC 2.7.11.1]
TCF7L1 (119259123): transcription factor 7-like 1 isoform X1 [K04490]
TCF7L2 (119234547): LOW QUALITY PROTEIN: transcription factor 7-like 2 [K04491]
LEF1 (119242944): lymphoid enhancer-binding factor 1 isoform X1 [K04492]
SMAD2 (119243064): mothers against decapentaplegic homolog 2 [K04500]
SMAD4 (119243034): mothers against decapentaplegic homolog 4 [K04501]
119246910: G1/S-specific cyclin-D1 [K04503]
CCND1 (119249876): G1/S-specific cyclin-D1 [K04503]
119242628: transforming protein RhoA-like [K04513]
RHOA (119260155): transforming protein RhoA [K04513]
TGFBR1 (119232800): TGF-beta receptor type-1 isoform X1 [K04674; EC 2.7.11.30]
RPS6KB1 (119232527): ribosomal protein S6 kinase beta-1 isoform X1 [K04688; EC 2.7.11.1]
RPS6KB2 (119249909): ribosomal protein S6 kinase beta-2 isoform X1 [K04688; EC 2.7.11.1]
CDKN1A (119252397): cyclin-dependent kinase inhibitor 1 [K06625]
DCC (119243031): deleted in colorectal carcinoma [K06765]
MTOR (119235686): serine/threonine-protein kinase mTOR [K07203; EC 2.7.11.1]
KRAS (119247626): GTPase KRas isoform X1 [K07827]
NRAS (119236713): GTPase NRas [K07828]
RALA (119241738): ras-related protein Ral-A [K07834]
RALB (119255748): ras-related protein Ral-B isoform X2 [K07835]
RAC2 (119248240): ras-related C3 botulinum toxin substrate 2 [K07860]
RAC3 (119230847): ras-related C3 botulinum toxin substrate 3 [K07861]
BIRC5 (119232055): baculoviral IAP repeat-containing protein 5 [K08731]
RALGDS (119231221): ral guanine nucleotide dissociation stimulator isoform X1 [K08732]
APPL1 (119230351): DCC-interacting protein 13-alpha [K08733]
MLH1 (119257886): DNA mismatch repair protein Mlh1 isoform X1 [K08734]
MSH2 (119259324): LOW QUALITY PROTEIN: DNA mismatch repair protein Msh2 [K08735]
MSH3 (119260874): DNA mismatch repair protein Msh3 isoform X1 [K08736]
MSH6 (119259318): DNA mismatch repair protein Msh6 [K08737]
119235620: cytochrome c [K08738]
119243508: cytochrome c [K08738]
119255974: cytochrome c [K08738]
TGFA (119258571): protransforming growth factor alpha [K08774]
ARAF (119246187): serine/threonine-protein kinase A-Raf [K08845; EC 2.7.11.1]
AREG (119260866): amphiregulin [K09782]
EREG (119260331): proepiregulin [K09784]
PMAIP1 (119243768): phorbol-12-myristate-13-acetate-induced protein 1 [K10131]
BBC3 (119249484): Bcl-2-binding component 3 [K10132]
DDB2 (119255301): DNA damage-binding protein 2 isoform X1 [K10140]
119248636: transforming growth factor beta-1 [K13375]
TGFB1 (119249350): transforming growth factor beta-1 proprotein isoform X1 [K13375]
TGFB2 (119234883): transforming growth factor beta-2 proprotein isoform X1 [K13376]
TGFB3 (119239348): transforming growth factor beta-3 proprotein [K13377]
BAK1 (119252348): bcl-2 homologous antagonist/killer [K14021]
BCL2L11 (119259202): bcl-2-like protein 11 isoform X2 [K16341]
SMAD3 (119238777): mothers against decapentaplegic homolog 3 isoform X1 [K23605]
